One subsystem of Clostridium_sp__KNHs209_SEED_model (LuisSoares/MMinte), a genome-scale metabolic model of Kineothrix alysoides: 14 reactions and 17 genes.
The model file names no subsystems; reactions are grouped by the subsystem or pathway that their identifiers have in BiGG, VMH, KEGG or MetaCyc, so a group may be only a fragment of its pathway.

reaction | equation | compartment | EC | gene rule | PMID
D-Galactonate hydro-lyase | D-Galactonate => H2O + 2-Dehydro-3-deoxy-D-galactonate | cytosol_0 | 4.2.1.6 | fig|1469948.3.peg.1672 or fig|1469948.3.peg.1672 | -
ATP:2-dehydro-3-deoxy-galactonokinase | ATP + 2-Dehydro-3-deoxy-D-galactonate <=> ADP + H+ + 2-Dehydro-3-deoxy-D-galactonate 6-phosphate | cytosol_0 | 2.7.1.178, 2.7.1.58 | fig|1469948.3.peg.1671 | -
UDPglucose 4-epimerase | UDP-glucose <=> UDP-galactose | cytosol_0 | 5.1.3.2 | fig|1469948.3.peg.2559 or fig|1469948.3.peg.3835 | -
UDP-D-galactopyranose furanomutase | UDP-galactose <=> UDP-D-galacto-1,4-furanose | cytosol_0 | 5.4.99.9 | fig|1469948.3.peg.2417 | -
UTP alpha D galactose 1 phosphate uridylyltransferase | UTP + D-Galactose 1-phosphate <=> PPi + UDP-galactose | cytosol_0 | 2.7.7.10 | fig|1469948.3.peg.3486 | -
D-Galactose 6-phosphate ketol-isomerase | 6-Phospho-D-galactose <=> D-Tagatose 6-phosphate | cytosol_0 | 5.3.1.26 | fig|1469948.3.peg.3001 | -
ATP:D-tagatose-6-phosphate 1-phosphotransferase | ATP + D-Tagatose 6-phosphate <=> ADP + H+ + D-Tagatose 1,6-biphosphate | cytosol_0 | 2.7.1.11, 2.7.1.144, 2.7.1.56 | (fig|1469948.3.peg.2545 or fig|1469948.3.peg.2888) or fig|1469948.3.peg.3485 | -
Galactitol-1-phosphate:NAD oxidoreductase | NAD + Galactitol 1-phosphate <=> NADH + H+ + D-Tagatose 6-phosphate | cytosol_0 | 1.1.1.-, 1.1.1.251 | fig|1469948.3.peg.2434 or fig|1469948.3.peg.2434 | -
a-galactosidase (stachyose) | H2O + Stachyose => Galactose + Melitose | cytosol_0 | 3.2.1.22 | fig|1469948.3.peg.448 or fig|1469948.3.peg.3712 | -
melibiose galactohydrolase | H2O + Melibiose <=> D-Glucose + Galactose | cytosol_0 | 3.2.1.22 | fig|1469948.3.peg.448 or fig|1469948.3.peg.3712 | -
ATP:D-galactose 1-phosphotransferase | ATP + Galactose <=> ADP + H+ + D-Galactose 1-phosphate | cytosol_0 | 2.7.1.6 | fig|1469948.3.peg.3485 | -
Raffinose galactohydrolase | H2O + Melitose => Sucrose + Galactose | cytosol_0 | 3.2.1.22 | fig|1469948.3.peg.448 or fig|1469948.3.peg.3712 | -
sucrose glucohydrolase | H2O + Sucrose => D-Glucose + D-Fructose | cytosol_0 | 3.2.1.10, 3.2.1.20, 3.2.1.48 | (fig|1469948.3.peg.760 or fig|1469948.3.peg.450) or fig|1469948.3.peg.1585 or fig|1469948.3.peg.2579 | -
rxn03838 | H2O + Manninotriose => Galactose + Melibiose | cytosol_0 | 3.2.1.22 | fig|1469948.3.peg.448 or fig|1469948.3.peg.3712 | -

Genes: fig|1469948.3.peg.2545, fig|1469948.3.peg.2888, fig|1469948.3.peg.3485, fig|1469948.3.peg.1672, fig|1469948.3.peg.2559, fig|1469948.3.peg.3835, fig|1469948.3.peg.1671, fig|1469948.3.peg.760, fig|1469948.3.peg.450, fig|1469948.3.peg.1585, fig|1469948.3.peg.2579, fig|1469948.3.peg.2417, fig|1469948.3.peg.3001, fig|1469948.3.peg.448, fig|1469948.3.peg.3712, fig|1469948.3.peg.2434, fig|1469948.3.peg.3486

Subsystem: Galactose metabolism